A6IW03
Organism: Rattus norvegicus (translated from human by orthology)
Evidence: text mining, prediction, high-throughput screens or automatic expansion of pathway diagrams; not curated as such by hand
Identifier: A6IW03

Text-mined or predicted regulation:
- Transcription factors without a cited paper, each regulates transcription of A6IW03: A0A8I5ZMQ8, Hnf4a [PAZAR, DoRothEA confidence D]; Myc [RegNetwork, TRED, DoRothEA confidence D]